# Solute transport > channels > ligand-gated cation channel (GLR)

Organism: Trochodendron aralioides
Source: MapMan bin assignment (PLAZA 5.0)

Genes assigned to this bin (55):
- TAR316G0003
- TAR344G0002
- TAR362G1150
- TAR365G0935
- TAR371G0227
- TAR374G0109
- TAR374G0157
- TAR374G1055
- TAR374G1130
- TAR374G1458
- TAR376G0709
- TAR381G0465
- TAR381G0591
- TAR381G1075
- TAR383G0083
- TAR383G0236
- TAR383G0357
- TAR383G0563
- TAR383G0655
- TAR383G1014
- TAR430G0001
- TAR474G0001
- TAR624G0196
- TAR624G0256
- TAR624G0333
- TAR624G0877
- TAR625G0111
- TAR625G0263
- TAR625G0618
- TAR625G0666
- TAR625G0917
- TAR625G1121
- TAR625G1392
- TAR625G1534
- TAR625G1554
- TAR626G0644
- TAR626G1329
- TAR626G1424
- TAR626G1446
- TAR626G1866
- TAR626G1963
- TAR627G0631
- TAR627G1114
- TAR628G0440
- TAR628G1627
- TAR629G0387
- TAR629G0423
- TAR629G0847
- TAR629G1075
- TAR629G1489
- TAR629G2177
- TAR629G2545
- TAR629G2698
- TAR629G3259
- TAR633G0583

Identifier: 24.3.9
Parent bin: Solute transport > channels
